Inorganic Ion Transport and Metabolism in Candidatus Kinetoplastidibacterium galati TCC219
Subsystem of KBase model GCF_000340905.1, a genome-scale metabolic model of Candidatus Kinetoplastidibacterium galati TCC219. It holds 3 reactions.
The model file names no subsystems; reactions are grouped by the subsystem or pathway that their identifiers have in BiGG, VMH, KEGG or MetaCyc, so a group may be only a fragment of its pathway.

1. ATP phosphohydrolase (ferric-ion-transporting) (rxn05195_c0), EC 3.6.3.30, 7.2.2.e
   H2O [cytosol] + ATP [cytosol] + fe3 [extracellular space] => ADP [cytosol] + Phosphate [cytosol] + H+ [cytosol] + fe3 [cytosol]

2. Hydrogen sulfide oxidation (rxn08688_c0)
   Sulfate + H+ => 2 O2 + H2S  (cytosol)

3. Zn2+-exporting ATPase (rxn13918_c0), EC 3.6.3.5, 7.2.2.j
   ADP [cytosol] + Phosphate [cytosol] + Zn2+ [extracellular space] + H+ [cytosol] => H2O [cytosol] + ATP [cytosol] + Zn2+ [cytosol]